Alkane degradation in Pseudomonas fulva 12-X

Class: Hydrocarbon metabolism. Proteins placed by automatic annotation (unreviewed entries).

Other members. Genes: Psefu_0278 (F6AF64)
